Kif2a
Organism: Mus musculus (translated from human by orthology)
Evidence: text mining, prediction, high-throughput screens or automatic expansion of pathway diagrams; not curated as such by hand
Identifier: P28740
Protein name: Kinesin-like protein KIF2A

Text-mined or predicted regulation:
Mapk14 (Mitogen-activated protein kinase 14) acts on Kif2a [NetworKIN; PMID 17570479]
Transcription factors without a cited paper, each regulates transcription of Kif2a: Cebpg, Crem, Etv1, Foxk2, Gata1, Hbp1, Hmbox1, Mafg, Mef2c, Meis2, Relb, Sox6, Stat5b, Zfx [ReMap, DoRothEA confidence D]; Ctcf [ARACNe-GTEx, PAZAR, DoRothEA confidence D]; E2f1, E2f4, Egr1, Esr1, Ets1, Fos, Gata2, Gata3, Tal1, Tfap2c, Tp53, Znf263 [PAZAR, DoRothEA confidence D]; E2f6, Max, Tcf4 [ENCODE-proximal]; Foxa1 [HOCOMOCO, JASPAR, PAZAR, DoRothEA confidence C]; Hif1a [ARACNe-GTEx, RegNetwork, TRED, DoRothEA confidence D]; Sp1 [RegNetwork, TRED, DoRothEA confidence D]